Alanine and aspartate metabolism in Sellimonas intestinalis BR72
Subsystem of AGORA2 Sellimonas intestinalis BR72, a genome-scale metabolic model of Sellimonas intestinalis BR72, version 2.01. It holds 8 reactions and 10 genes.

- L-alanine + Water + Nicotinamide adenine dinucleotide <-> proton + Nicotinamide adenine dinucleotide - reduced + Ammonium + Pyruvate in the cytosol. Alanine dehydrogenase (EC 1.4.1.1), encoded by AOA56_RS12200 or AOA56_RS10955 or AOA56_RS15165. MetaNetX MNXR81648.
- L-alanine <-> D-alanine in the cytosol. Alanine Racemase (EC 5.1.1.1), encoded by AOA56_RS04670. Rhea 20252; KEGG R00401; MetaNetX MNXR95693.
- 2 D-alanine + ATP -> ADP + D-Alanyl-D-alanine + proton + hydrogenphosphate in the cytosol. D-alanine--D-alanine ligase (EC 6.3.2.4), no gene assigned. MetaNetX MNXR614.
- L-aspartate + ATP + L-citrulline -> AMP + N(omega)-(L-Arginino)succinate + proton + Diphosphate in the cytosol. Argininosuccinate Synthase (EC 6.3.4.5), encoded by AOA56_RS10570. Rhea 10935; KEGG R01954; MetaNetX MNXR95949.
- N(omega)-(L-Arginino)succinate <-> L-arginine + Fumarate in the cytosol. Argininosuccinate Lyase (EC 4.3.2.1), encoded by AOA56_RS14515. Rhea 24023; KEGG R01086; MetaNetX MNXR95948.
- L-aspartate + ATP + L-glutamine + Water -> AMP + L-asparagine + L-glutamate + proton + Diphosphate in the cytosol. Asparagine Synthase (Glutamine-Hydrolysing) (EC 6.3.5.4), encoded by AOA56_RS09060. Rhea 12231; KEGG R00578; MetaNetX MNXR96059.
- 2-Oxoglutarate + L-aspartate <-> L-glutamate + Oxaloacetate in the cytosol. Aspartate Transaminase (EC 2.6.1.1), encoded by AOA56_RS12795 or AOA56_RS01695. Rhea 21827; KEGG R00355; MetaNetX MNXR96079.
- L-aspartate + ATP + Ammonium -> AMP + L-asparagine + proton + Diphosphate in the cytosol. asparagine synthetase (EC 6.3.1.1), encoded by AOA56_RS02330. MetaNetX MNXR81756.

Genes: AOA56_RS12200, AOA56_RS10955, AOA56_RS15165, AOA56_RS04670, AOA56_RS14515, AOA56_RS10570, AOA56_RS09060, AOA56_RS02330, AOA56_RS12795, AOA56_RS01695